KBase model GCF_000299115.1, a genome-scale metabolic model of alpha proteobacterium HIMB59: subsystems with one or two reactions
The model file names no subsystems; reactions are grouped by the subsystem or pathway that their identifiers have in BiGG, VMH, KEGG or MetaCyc, so a group may be only a fragment of its pathway.

Cysteine Metabolism
1. Sulfate adenyltransferase (rxn09240_c0)
   H2O + ATP + GTP + Sulfate <-> Phosphate + PPi + GDP + H+ + APS  (cytosol)
   Genes: HIMB59_RS00995 and HIMB59_RS00990
2. O3-acetyl-L-serine:thiosulfate 2-amino-2-carboxyethyltransferase (reducing, L-cysteine-forming) (rxn05733_c0), EC 2.5.1.47, 2.5.1.49
   H2S2O3 + O-Acetyl-L-serine + trdrd -> Acetate + H+ + Sulfite + L-Cysteine + trdox  (cytosol)
   Genes: HIMB59_RS02000

Pentose and glucuronate interconversions
1. D-xylose aldose-ketose-isomerase (rxn01044_c0), EC 5.3.1.5
   Xylose <-> D-Lyxulose  (cytosol)
   Genes: HIMB59_RS03385
2. ATP:D-xylulose 5-phosphotransferase (rxn01199_c0), EC 2.7.1.17
   ATP + D-Lyxulose <-> ADP + H+ + D-Xylulose5-phosphate  (cytosol)
   Genes: HIMB59_RS03205 and HIMB59_RS01195

glycerol-3-phosphate to cytochrome bo oxidase electron transfer
1. sn-glycerol 3-phosphate:ubiquinone-8 oxidoreductase (rxn08556_c0), EC 1.1.5.3, 1.1.99.5
   Glycerol-3-phosphate + Ubiquinone-8 -> Glycerone-phosphate + Ubiquinol-8  (cytosol)
   Genes: HIMB59_RS01265
2. anaerobic glycerol-3-phosphate dehydrogenase (rxn08558_c0), EC 1.1.5.3, 1.1.99.5
   Glycerol-3-phosphate + 2-Demethylmenaquinone 8 -> Glycerone-phosphate + 2-Demethylmenaquinol 8  (cytosol)
   Genes: HIMB59_RS01265

superpathway of (Kdo)2-lipid A biosynthesis
1. D-arabinose-5-phosphate aldose-ketose-isomerase (rxn01117_c0), EC 5.3.1.13
   D-Arabinose5-phosphate <-> D-Ribulose5-phosphate  (cytosol)
   Genes: HIMB59_RS02990

Transport, Vacuolar
1. H2Ot5 (rxn05319_c0)
   H2O [cytosol] -> H2O [extracellular space]
2. L-lysine transport out via proton antiport reversible (rxn05305_c0)
   L-Lysine [cytosol] + H+ [extracellular space] <-> L-Lysine [extracellular space] + H+ [cytosol]
   Genes: HIMB59_RS00365 and HIMB59_RS00080

Purine and Pyrimidine Biosynthesis
1. dihydroorotic acid (menaquinone-8) (rxn08336_c0), EC 1.3.3.1
   S-Dihydroorotate + Menaquinone 8 -> Orotate + Menaquinol 8  (cytosol)
   Genes: HIMB59_RS04420

Cyanoamino acid metabolism
1. (5-Glutamyl)-peptide:amino-acid 5-glutamyltransferase (rxn02791_c0), EC 2.3.2.2
   L-Glutamate + L-3-Cyanoalanine <-> H2O + gamma-Glutamyl-beta-cyanoalanine  (cytosol)
   Genes: HIMB59_RS05830

superpathway of phospholipid biosynthesis I (bacteria)
1. acyl-CoA:sn-glycerol-3-phosphate 1-O-acyltransferase (rxn10204_c0), EC 2.3.1.15
   Glycerol-3-phosphate + strcoa -> CoA + 1-octadecanoyl-sn-glycerol 3-phosphate  (cytosol)
   Genes: HIMB59_RS07060 and HIMB59_RS06930

Carbon fixation in photosynthetic organisms
1. Sedoheptulose 1,7-bisphosphate D-glyceraldehyde-3-phosphate-lyase (rxn01334_c0), EC 4.1.2.-, 4.1.2.13
   Sedoheptulose 1,7-bisphosphate <-> Glycerone-phosphate + D-Erythrose4-phosphate  (cytosol)
   Genes: HIMB59_RS00245
2. D-Fructose 6-phosphate:D-glyceraldehyde-3-phosphate glycolaldehyde transferase (rxn00785_c0), EC 2.2.1.1
   D-fructose-6-phosphate + Glyceraldehyde3-phosphate <-> D-Xylulose5-phosphate + D-Erythrose4-phosphate  (cytosol)
   Genes: HIMB59_RS00235 or HIMB59_RS03235 or HIMB59_RS03240

Peptidoglycan Metabolism
1. Undecaprenyl-diphospho-N-acetylmuramoyl-(N-acetylglucosamine)- (rxn03406_c0), EC 6.3.1.2
   ATP + NH3 + Undecaprenyl-diphospho-N-acetylmuramoyl-(N-acetylglucosamine)-L-alanyl-D-glutamyl-L-lysyl-D-alanyl-D-alanine -> ADP + Phosphate + H+ + Undecaprenyl-diphospho-N-acetylmuramoyl-(N-acetylglucosamine)-L-alanyl-D-glutaminyl-L-lysyl-D-alanyl-D-alanine  (cytosol)
   Genes: HIMB59_RS06505 and HIMB59_RS06485 and HIMB59_RS06395 and HIMB59_RS06535

superoxide radicals degradation
1. Superoxide:superoxide oxidoreductase (rxn00206_c0), EC 1.15.1.1
   2 H+ + 2 O2- -> O2 + H2O2  (cytosol)
   Genes: HIMB59_RS01400

Lysine degradation
1. 6-Amino-2-oxohexanoate cyclation (rxn02916_c0)
   2-Oxo-6-aminocaproate -> H2O + H+ + delta1-Piperideine-2-carboxylate  (cytosol)

Citric Acid Cycle
1. fumarate reductase (rxn08527_c0), EC 1.3.99.1
   Fumarate + Menaquinol 8 <-> Succinate + Menaquinone 8  (cytosol)
   Genes: HIMB59_RS01305 or (HIMB59_RS01305 and HIMB59_RS01300)
2. fumarate reductase (rxn08528_c0), EC 1.3.99.1
   Fumarate + 2-Demethylmenaquinol 8 <-> Succinate + 2-Demethylmenaquinone 8  (cytosol)
   Genes: HIMB59_RS01305 or (HIMB59_RS01305 and HIMB59_RS01300)

Oxidoreduction of electron transfer metabolites
1. NADH dehydrogenase (ubiquinone-8 & 3.5 protons) (rxn10122_c0), EC 1.6.5.3
   NADH [cytosol] + 4.5 H+ [cytosol] + Ubiquinone-8 [cytosol] <-> NAD [cytosol] + 3.5 H+ [extracellular space] + Ubiquinol-8 [cytosol]
   Genes: HIMB59_RS06285 and HIMB59_RS06280 and HIMB59_RS06335 and HIMB59_RS06315 and HIMB59_RS06295 and HIMB59_RS06275 and HIMB59_RS06770 and HIMB59_RS06310 and HIMB59_RS06300 and HIMB59_RS06270 and HIMB59_RS06320 and HIMB59_RS06780 and HIMB59_RS06305 and HIMB59_RS06325 and HIMB59_RS06330 and HIMB59_RS06290

rubber biosynthesis
1. Farnesyl diphosphate:Isopentenyl diphosphate farnesyl cistransferase (rxn03843_c0), EC 2.5.1.-
   Isopentenyldiphosphate + Farnesyldiphosphate -> PPi + H+ + trans,trans,cis-Geranylgeranyl diphosphate  (cytosol)
   Genes: HIMB59_RS06205

Alanine and Aspartate Metabolism
1. D-Amino acid dehydrogenase (rxn08291_c0), EC 1.4.99.1
   H2O + FAD + H+ + D-Alanine <-> NH3 + Pyruvate + FADH2  (cytosol)
   Genes: HIMB59_RS02760

glycerol degradation V
1. Phosphoenolpyruvate:glycerone phosphotransferase (rxn00745_c0), EC 2.7.1.121
   Phosphoenolpyruvate + Glycerone <-> Pyruvate + Glycerone-phosphate  (cytosol)
   Genes: HIMB59_RS03440 or HIMB59_RS03445

D-Glutamine and D-glutamate metabolism
1. UDP-N-acetylmuramate:L-alanine ligase (ADP-forming) (rxn02286_c0), EC 6.3.2.8
   ATP + L-Alanine + UDP-MurNAc -> ADP + Phosphate + H+ + UDP-N-acetylmuramoyl-L-alanine  (cytosol)
   Genes: HIMB59_RS00125
2. UDP-N-acetylmuramoyl-L-alanine:D-glutamate ligase(ADP-forming) (rxn02008_c0), EC 6.3.2.9
   ATP + D-Glutamate + UDP-N-acetylmuramoyl-L-alanine -> ADP + Phosphate + H+ + UDP-N-acetylmuramoyl-L-alanyl-D-glutamate  (cytosol)
   Genes: HIMB59_RS04790

Phenylalanine metabolism
1. (S)-3-hydroxyacyl-CoA:NAD+ oxidoreductase (rxn04750_c0), EC 1.1.1.157, 1.1.1.35
   NAD + 4 H+ + (3S)-3-Hydroxyadipyl-CoA <-> NADH + 3-Oxoadipyl-CoA  (cytosol)
   Genes: HIMB59_RS01105 and HIMB59_RS02850
2. L-Phenylalanine:2-oxoglutarate aminotransferase (rxn00493_c0), EC 2.6.1.1, 2.6.1.5, 2.6.1.57
   2-Oxoglutarate + L-Phenylalanine <-> L-Glutamate + Phenylpyruvate  (cytosol)
   Genes: HIMB59_RS03535

ATP biosynthesis
1. F(1)-ATPase (rxn10042_c0), EC 3.6.3.14, 7.1.2.2
   ADP [cytosol] + Phosphate [cytosol] + 4 H+ [extracellular space] <-> H2O [cytosol] + ATP [cytosol] + 3 H+ [cytosol]
   Genes: HIMB59_RS00955 and HIMB59_RS00960 and HIMB59_RS00965 and HIMB59_RS00970 and HIMB59_RS00950

Biotin metabolism
1. S-Adenosyl-L-methionine:8-amino-7-oxononanoate aminotransferase (rxn02312_c0), EC 2.6.1.62
   S-Adenosyl-L-methionine + 8-Amino-7-oxononanoate <-> 7-8-Diaminononanoate + S-Adenosyl-4-methylthio-2-oxobutanoate  (cytosol)
   Genes: HIMB59_RS01385

Butanoate metabolism
1. Acetoacetate:CoA ligase (AMP-forming) (rxn00988_c0), EC 6.2.1.16
   ATP + CoA + Acetoacetate -> PPi + AMP + H+ + Acetoacetyl-CoA  (cytosol)
   Genes: HIMB59_RS01350 or (HIMB59_RS05265 and HIMB59_RS02575)

acetoin degradation
1. acetyl-CoA:acetoin O-acetyltransferase (rxn09953_c0), EC 2.3.1.190
   NAD + CoA + ACTN <-> NADH + Acetyl-CoA + H+ + Acetaldehyde  (cytosol)
   Genes: HIMB59_RS03325 and HIMB59_RS03320

enterobacterial common antigen biosynthesis
1. UDP-N-acetyl-D-glucosamine:undecaprenyl-phosphate N-acetyl-D-glucosamine phosphotransferase (rxn08040_c0), EC 2.7.8.33
   UDP-N-acetylglucosamine + Undecaprenylphosphate <-> UMP + Undecaprenyl diphospho N-acetyl-glucosamine  (cytosol)
   Genes: HIMB59_RS07300

aerobic respiration I (cytochrome c)
1. fumarate reductase complex (i.e. FRD, involved in anaerobic respiration, repressed in aerobic respiration) (rxn09272_c0), EC 1.3.5.1, 1.3.99.1
   Succinate + Ubiquinone-8 <-> Fumarate + Ubiquinol-8  (cytosol)
   Genes: HIMB59_RS01305 or (HIMB59_RS01305 and HIMB59_RS01300)

long-chain fatty acid activation
1. acyl-coenzyme A ligase (rxn09449_c0), EC 6.2.1.3
   ATP + CoA + ocdca -> PPi + AMP + H+ + strcoa  (cytosol)
   Genes: HIMB59_RS05265 and HIMB59_RS02575
2. acyl-coenzyme A ligase (rxn05736_c0), EC 6.2.1.3
   ATP + CoA + Myristic acid -> PPi + AMP + H+ + Myristoyl-CoA  (cytosol)
   Genes: HIMB59_RS05265 and HIMB59_RS02575

Valine, leucine, and isoleucine metabolism
1. 3-Hydroxy-2-methylpropanoate:NAD+ oxidoreductase (rxn01480_c0), EC 1.1.1.31
   NAD + 3-Hydroxyisobutyrate <-> NADH + H+ + 3-Oxo-2-methylpropanoate  (cytosol)
   Genes: HIMB59_RS04150 or (HIMB59_RS01105 and HIMB59_RS02850)
2. 3-isopropylmalate dehydrogenase (rxn13022_c0)
   NAD + 2-Isopropylmalate -> NADH + CO2 + 4MOP  (cytosol)

Carbon fixation pathways in prokaryotes
1. Succinate:(acceptor) oxidoreductase (rxn00288_c0), EC 1.3.99.1
   Fumarate + FADH2 -> FAD + Succinate + H+  (cytosol)
   Genes: HIMB59_RS01305 and HIMB59_RS01300

superpathway of cytosolic glycolysis (plants), pyruvate dehydrogenase and TCA cycle
1. 2-Oxoglutarate dehydrogenase complex (rxn08094_c0), EC 1.2.1.M9, 1.2.4.2, 1.8.1.4
   NAD + CoA + 2-Oxoglutarate <-> NADH + CO2 + Succinyl-CoA  (cytosol)
   Genes: HIMB59_RS01290 or HIMB59_RS01285

Channel-type facilitator
1. potassium transport out via proton antiport (rxn05596_c0), EC 2.A.37.-.-
   H+ [extracellular space] + K+ [cytosol] <-> H+ [cytosol] + K+ [extracellular space]
   Genes: HIMB59_RS00465

Inositol Metabolism
1. rxn03931 (rxn03931_c0), EC 3.7.1.-
   H2O + DKDI -> H+ + DKH  (cytosol)
   Genes: HIMB59_RS02680

Nucleotide Metabolism
1. adenylate kinase (Inorganic triphosphate) (rxn10052_c0)
   AMP + Triphosphate <-> ADP + PPi  (cytosol)
   Genes: HIMB59_RS05095

superpathway of histidine, purine, and pyrimidine biosynthesis
1. (S)-dihydroorotate:quinone oxidoreductase (rxn08335_c0), EC 1.3.3.1, 1.3.5.2
   S-Dihydroorotate + Ubiquinone-8 -> Orotate + Ubiquinol-8  (cytosol)
   Genes: HIMB59_RS04420

sedoheptulose bisphosphate bypass
1. ATP:Sedoheptulose 7-phosphate 1-phosphotransferase (rxn01343_c0), EC 2.7.1.11
   ATP + Sedoheptulose7-phosphate <-> ADP + H+ + Sedoheptulose 1,7-bisphosphate  (cytosol)
   Genes: HIMB59_RS03150

Fatty acid activation
1. fatty-acid--CoA ligase (octadecenoate) (rxn09448_c0)
   ATP + CoA + octadecenoate -> PPi + AMP + Octadecenoyl-CoA  (cytosol)
   Genes: HIMB59_RS05265 and HIMB59_RS02575

Lipid A-core biosynthesis (E. coli K-12)
1. heptosyltransferase I (LPS core synthesis) (rxn08710_c0), EC 2.4.-.-
   3 H+ + kdo2-lipid a + ADP-L-glycero-D-manno-heptose -> ADP + heptosyl-kdo2-lipidA  (cytosol)
2. heptosyltransferase II (LPS core synthesis) (rxn08711_c0), EC 2.-.-.-
   ADP-L-glycero-D-manno-heptose + heptosyl-kdo2-lipidA -> ADP + heptosyl-heptosyl-kdo2-lipidA  (cytosol)

L-isoleucine degradation I
1. (S)-3-methyl-2-oxopentanoate:NAD+ 2-oxidoreductase (CoA-methylbutanoylating) (rxn02269_c0), EC 1.2.1.-, 1.2.1.25
   NAD + CoA + 3MOP -> NADH + CO2 + 2-Methylbutyryl-CoA  (cytosol)

trehalose biosynthesis I
1. UDPglucose:D-glucose-6-phosphate 1-alpha-D-glucosyltransferase (rxn00605_c0), EC 2.4.1.15
   UDP + Trehalose 6-phosphate -> UDP-glucose + D-glucose-6-phosphate  (cytosol)

superpathway of chorismate metabolism
1. GTP 7,8-8,9-dihydrolase (rxn00299_c0), EC 3.5.4.16
   H2O + GTP -> Formate + H+ + 7,8-Dihydroneopterin 3'-triphosphate  (cytosol)
2. 1,4-dihydroxy-2-naphthoate octaprenyltransferase (rxn08333_c0), EC 2.5.1.74
   1-4-Dihydroxy-2-naphthoate + Farnesylfarnesylgeraniol -> CO2 + PPi + 2-Demethylmenaquinol 8  (cytosol)

Teichoic acid biosynthesis
1. trans-hexaprenyltranstransferase (rxn03891_c0), EC 2.5.1.-, 2.5.1.30
   Isopentenyldiphosphate + all-trans-Hexaprenyl diphosphate -> PPi + H+ + all-trans-Heptaprenyl diphosphate  (cytosol)

L-lysine biosynthesis I
1. L-Aspartate-4-semialdehyde hydro-lyase (adding pyruvate and cyclizing) (rxn01644_c0), EC 4.2.1.52
   Pyruvate + L-Aspartate4-semialdehyde -> 2 H2O + H+ + Dihydrodipicolinate  (cytosol)

Transport, extracellular
1. calcium transport in/out via proton antiporter (rxn05514_c0), EC 2.A.19.-.-
   Ca2+ [extracellular space] + H+ [cytosol] -> Ca2+ [cytosol] + H+ [extracellular space]

Toluene degradation
1. 4-Hydroxybenzaldehyde:NADP+ oxidoreductase (rxn00958_c0), EC 1.2.1.7
   H2O + NADP + p-Hydroxybenzaldehyde -> NADPH + 2 H+ + 4-Hydroxybenzoate  (cytosol)

L-leucine degradation I
1. 4-methyl-2-oxopentanoate:NAD+ oxidoreductase (CoA-mehtylpropanoylating) (rxn01207_c0), EC 1.2.1.25
   NAD + CoA + 4MOP -> NADH + CO2 + Isovaleryl-CoA  (cytosol)

Nitrogen metabolism
1. carbonate hydro-lyase (carbon-dioxide-forming) (rxn00102_c0), EC 4.2.1.1
   H2O + CO2 -> H+ + H2CO3  (cytosol)

Threonine and Lysine Metabolism
1. diaminopimelate dehydrogenase (rxn10484_c0)
   NADPH + NH3 + 2 H+ + tetrahydrodipicolinate -> NADP + meso-2,6-Diaminopimelate  (cytosol)